Regulon: ERF13 targets
Species: Arabidopsis thaliana
Database: PlantRegMap
Transcription factor gene: AT2G44840
Family: ERF
Product: ethylene-responsive element binding factor 13
Method: promoter scan with the factor's binding motif, no further support

Genes with the motif in their promoter (814):
AACT1, AAE18, AAE5, ABCG32, ABCG42, ABCG43, ABCG8, ACA11, ACD11, AE7, AER, AFP2, AGL26, AGL62, AGP17, ALA1, ALMT9, AMT1;4, APE1, APPR6, ARC3, ARI10, ARI9, ARLA1C, ARP6,
ARV1, AT1G01448, AT1G01930, AT1G02405, AT1G02410, AT1G02620, AT1G03650, AT1G05030, AT1G05136, AT1G05925, AT1G05930, AT1G06002, AT1G06380, AT1G07840, AT1G08280, AT1G09520, AT1G09620, AT1G10000, AT1G11125, AT1G11630, AT1G11640, AT1G11710, AT1G12130, AT1G12180, AT1G12230,
AT1G12290, AT1G14780, AT1G15125, AT1G15175, AT1G15530, AT1G15900, AT1G16630, AT1G17150, AT1G17330, AT1G17520, AT1G18680, AT1G19260, AT1G19290, AT1G19460, AT1G19470, AT1G19620, AT1G19650, AT1G20060, AT1G20065, AT1G20410, AT1G20420, AT1G20490, AT1G20580, AT1G21320, AT1G21960,
AT1G22080, AT1G23037, AT1G23465, AT1G23850, AT1G24290, AT1G24360, AT1G24822, AT1G24851, AT1G24996, AT1G25025, AT1G25097, AT1G25112, AT1G25180, AT1G25682, AT1G27008, AT1G27090, AT1G27420, AT1G27880, AT1G28760, AT1G29320, AT1G29355, AT1G29680, AT1G29740, AT1G30475, AT1G30790,
AT1G31150, AT1G31730, AT1G31910, AT1G32420, AT1G32650, AT1G32660, AT1G32980, AT1G33250, AT1G33710, AT1G33840, AT1G34315, AT1G34440, AT1G35900, AT1G36078, AT1G36745, AT1G43310, AT1G44920, AT1G45100, AT1G45150, AT1G47497, AT1G47940, AT1G48200, AT1G48210, AT1G48580, AT1G48730,
AT1G48750, AT1G50000, AT1G50380, AT1G51310, AT1G51370, AT1G51580, AT1G52460, AT1G52490, AT1G53080, AT1G53780, AT1G53785, AT1G54930, AT1G55030, AT1G55090, AT1G55535, AT1G55880, AT1G55890, AT1G56130, AT1G56180, AT1G60505, AT1G60525, AT1G60545, AT1G62780, AT1G63300, AT1G63350,
AT1G63360, AT1G63390, AT1G63400, AT1G63810, AT1G64583, AT1G65070, AT1G65870, AT1G67160, AT1G67170, AT1G68200, AT1G68280, AT1G68300, AT1G70080, AT1G70581, AT1G71280, AT1G71290, AT1G71370, AT1G72890, AT1G72900, AT1G72910, AT1G72920, AT1G72940, AT1G73320, AT1G73340, AT1G73710,
AT1G73750, AT1G73875, AT1G74330, AT1G74390, AT1G74400, AT1G74456, AT1G76965, AT1G77370, AT1G77540, AT1G78280, AT1G78400, AT1G78915, AT1G79075, AT1G79210, AT1G79220, AT1G79540, AT1G79915, AT1G80470, AT1G80720, AT1G80745, AT1G80750, AT2G01050, AT2G01422, AT2G01640, AT2G01920,
AT2G02061, AT2G04790, AT2G05645, AT2G05760, AT2G06000, AT2G07363, AT2G07835, AT2G10920, AT2G11623, AT2G11626, AT2G12190, AT2G13440, AT2G13960, AT2G14700, AT2G15042, AT2G15610, AT2G16020, AT2G16190, AT2G16340, AT2G17360, AT2G19050, AT2G19680, AT2G19920, AT2G20720, AT2G20784,
AT2G22360, AT2G23348, AT2G23940, AT2G24513, AT2G25320, AT2G28480, AT2G28920, AT2G28960, AT2G29590, AT2G29770, AT2G29800, AT2G29810, AT2G29830, AT2G31920, AT2G32000, AT2G32179, AT2G33090, AT2G33180, AT2G33735, AT2G35075, AT2G35970, AT2G36340, AT2G36770, AT2G37680, AT2G37690,
AT2G37730, AT2G38570, AT2G39415, AT2G40020, AT2G40095, AT2G40450, AT2G40955, AT2G41650, AT2G41780, AT2G42650, AT2G42720, AT2G43760, AT2G44195, AT2G44640, AT2G44700, AT2G44770, AT2G45920, AT2G47530, AT2G48130, AT3G01142, AT3G01313, AT3G01316, AT3G01513, AT3G01705, AT3G01850,
AT3G01930, AT3G02590, AT3G02650, AT3G02790, AT3G03230, AT3G03580, AT3G03980, AT3G04854, AT3G05130, AT3G05450, AT3G06470, AT3G09890, AT3G10440, AT3G10680, AT3G10986, AT3G11120, AT3G11470, AT3G11591, AT3G13030, AT3G13175, AT3G13240, AT3G13275, AT3G13277, AT3G14740, AT3G15010,
AT3G15351, AT3G15356, AT3G16990, AT3G17740, AT3G18210, AT3G18215, AT3G18230, AT3G19400, AT3G19440, AT3G19740, AT3G21330, AT3G22350, AT3G22440, AT3G23940, AT3G23970, AT3G24068, AT3G24070, AT3G24080, AT3G24190, AT3G24200, AT3G24216, AT3G24506, AT3G24516, AT3G24690, AT3G25430,
AT3G25660, AT3G25790, AT3G26147, AT3G26920, AT3G27329, AT3G28310, AT3G28810, AT3G28899, AT3G28900, AT3G29130, AT3G32896, AT3G32905, AT3G42060, AT3G42150, AT3G43583, AT3G44006, AT3G44070, AT3G44830, AT3G44950, AT3G45030, AT3G45040, AT3G45050, AT3G45443, AT3G45525, AT3G45740,
AT3G45880, AT3G46070, AT3G46080, AT3G47630, AT3G47830, AT3G48620, AT3G49645, AT3G50140, AT3G50190, AT3G50250, AT3G51180, AT3G51265, AT3G51270, AT3G52960, AT3G56670, AT3G56830, AT3G56840, AT3G57120, AT3G57460, AT3G57630, AT3G59450, AT3G60270, AT3G60300, AT3G60320, AT3G60480,
AT3G60980, AT3G61260, AT3G61340, AT3G62200, AT3G62710, AT4G00030, AT4G00585, AT4G01593, AT4G02482, AT4G02489, AT4G02750, AT4G02940, AT4G03620, AT4G05460, AT4G05490, AT4G07786, AT4G09660, AT4G10740, AT4G10750, AT4G10800, AT4G11355, AT4G11870, AT4G12735, AT4G13495, AT4G13780,
AT4G14120, AT4G14170, AT4G14805, AT4G15096, AT4G15730, AT4G15810, AT4G15820, AT4G16095, AT4G16215, AT4G16550, AT4G16560, AT4G16900, AT4G16915, AT4G17483, AT4G17565, AT4G17910, AT4G18150, AT4G18300, AT4G19270, AT4G19380, AT4G19580, AT4G19930, AT4G19940, AT4G19970, AT4G20030,
AT4G20080, AT4G20760, AT4G21240, AT4G21300, AT4G21820, AT4G22592, AT4G24070, AT4G25300, AT4G25710, AT4G25719, AT4G26120, AT4G26555, AT4G27050, AT4G28005, AT4G28010, AT4G29410, AT4G29415, AT4G30097, AT4G30100, AT4G31420, AT4G31980, AT4G36000, AT4G37110, AT4G37190, AT4G38225,
AT4G38940, AT4G39060, AT4G39550, AT4G39590, AT4G39753, AT4G40065, AT5G01080, AT5G01670, AT5G01910, AT5G02430, AT5G02450, AT5G03030, AT5G03100, AT5G03944, AT5G04047, AT5G04050, AT5G04790, AT5G04800, AT5G05420, AT5G05710, AT5G05910, AT5G06280, AT5G07650, AT5G07890, AT5G08415,
AT5G09380, AT5G09390, AT5G09540, AT5G09560, AT5G10625, AT5G11230, AT5G11760, AT5G13590, AT5G13610, AT5G14011, AT5G14150, AT5G14160, AT5G14720, AT5G15175, AT5G15220, AT5G16375, AT5G16470, AT5G16980, AT5G17000, AT5G17900, AT5G18260, AT5G18330, AT5G18740, AT5G18790, AT5G18800,
AT5G19025, AT5G19050, AT5G20430, AT5G22700, AT5G22870, AT5G23535, AT5G24593, AT5G25550, AT5G25800, AT5G25990, AT5G26731, AT5G26840, AT5G27460, AT5G27470, AT5G27990, AT5G28262, AT5G28615, AT5G28750, AT5G29624, AT5G32450, AT5G32613, AT5G34830, AT5G35890, AT5G36690, AT5G36780,
AT5G38670, AT5G38990, AT5G39020, AT5G39535, AT5G40520, AT5G40530, AT5G40660, AT5G40670, AT5G41020, AT5G41265, AT5G41270, AT5G43245, AT5G44220, AT5G44290, AT5G44565, AT5G44710, AT5G45200, AT5G45469, AT5G47930, AT5G48040, AT5G48710, AT5G49435, AT5G52070, AT5G52380, AT5G52930,
AT5G53010, AT5G53895, AT5G54000, AT5G54030, AT5G54550, AT5G55135, AT5G55460, AT5G55508, AT5G55680, AT5G55855, AT5G56810, AT5G57345, AT5G57567, AT5G57830, AT5G58370, AT5G58480, AT5G58490, AT5G61180, AT5G61490, AT5G62950, AT5G63480, AT5G64400, AT5G64735, AT5G65120, AT5G65340,
AT5G65575, AT5G65610, AT5G65615, AT5G66080, AT5G66840, ATL63, ATXR2, AUG4, BBX32, BGLU3, BIL4, BLOS1, BPM4, c-NAD-MDH1, Cand6, CaS, CAT4, CER7, CHR42, CIL, CIPK17, CIPK7, CIPK9, CNI1, COAD,
COP9, COPT3, COX17, CPK34, CPNIFS, CSDP1, CSLE1, CUTA, CXE13, CYP71A19, CYP71B21, CYP71B36, CYP71B9, CYP89A6, CYP98A9, DBR1, DEG15, DER2.1, DL1E, DPMS1, DRM2, EDA16, EDA4, EDA6, ELC,
emb1513, emb2204, EMB2421, EMB2786, EMB2788, EMP1, ENODL18, ERF-1, ERF10, EXO70D1, EXO84B, EXPA9, FBA4, FBS4, FCLY, FD3, FDM3, FLA13, FLA8, FLOT1, FOA1, FRA1, FRI, FU, GA3OX4,
GAF1, GATL2, GDAP1, GDPD5, GEM, GFA2, GH9B18, GIK, GLN1.3, GPS1, GRP23, GS1, GSL1, GSTU12, HAM2, HAP6, HDA15, HDG10, HEMC, HMGB5, HTB1, HTR11, HY5, IPP2, IRX14-L,
IWS2, LBD4, LCV3, LLG1, LpxC1, LpxC4, LRX3, LSF1, LSU1, LYK5, MAA3, MAP1D, MAPKKK17, MC8, MED6, MED9, MEE12, MEE15, MEE48, MEF8, MET18, MGT7, Mik, MIR165b, MIR472,
MIR777, MIR823, MIR845a, MIR849, MIRO2, MSRA5, MTP11, MYB3R-5, NAC004, NAP7, NDA1, NDPK2, NF-YC7, NHL22, NIG, NMD3, NMNAT, NOF1, NRAMP6, NRPA2, NRPB1, NRPB5, NRPB8B, ORP2B, OS9,
OTLD1, OXA1L, PAI1, PAKRP1, PAP23, PARG2, PD1, PDE320, PDF1.2b, PDF1.5, PHR1, PHT1;2, PIA1, PLL1, PMSR1, PMT2, PP2-B8, PPR40, PQL3, PRA1.E, PRD1, PRMT1A, PRPL11, PUM13, PUX3,
PYL7, RAB1C, RAD23C, RAE1, RAN3, RBP45B, RCY1, RH1, RHA1B, RLP16, RLP26, RLP50, RLP55, RPL16B, RPL23AA, RPL24, RPS10B, SAR3, SCI1, SD3, SDN1, SDN2, SDR5, SEF, SELT,
SHOT1, SIR, SIRB, SKIP4, SLP2, SMO1-2, SMP2, SOS4, SOT18, SPL2, STN8, SUC5, SUC9, SYN1, TAFII21, TBP1, TDP1, TEX1, THY-2, TIM23-1, TOP3A, TPPG, TTN5, TUA2, UBC32,
UCC3, UDG4, UGT71C3, UGT85A4, VDAC4, VIM1, WAKL5, WRKY12, WYR, XRCC2, XTH13, XXT4, YLMG1-1, YLS8
